Pathway: Autophagy - other - Anopheles stephensi (Asian malaria mosquito)
KEGG pathway aste04136
Organism: Anopheles stephensi (Asian malaria mosquito) (Eukaryotes > Animals > Insects > Diptera)
Genes are placed on KEGG's reference pathway by orthology. The organism may not use every step.
Class: Cellular Processes > Transport and catabolism

Interactions and regulation (reference wiring, genes placed by orthology)
  raptor binds Tor.
  Tor binds Lst8.
  The complex of raptor + Tor + Lst8 inhibits the complex of Atg1 + 118513123 [ATG13] by phosphorylation.
  The complex of raptor + Tor + Lst8 activates Tap42.
  Tap42 activates mts.
  mts inhibits the complex of Atg1 + 118513123 [ATG13] by dephosphorylation.
  Atg1 activates 118513123 [ATG13].
  Pi3K59F activates 1-Phosphatidyl-D-myo-inositol by phosphorylation.
  Atg10 activates Atg12.
  Atg5 binds Atg12.
  Atg16 binds the complex of Atg12 + Atg5.
  The complex of Atg16 + Atg12 + Atg5 indirectly activates 118505016 [GABARAP].
  The complex of Atg16 + Atg12 + Atg5 activates Atg3.
  Atg3 activates 118505016 [GABARAP].
  Atg4b/Atg4a activates 118505016 [GABARAP].
  Atg4b/Atg4a inhibits the complex of 118505016 [GABARAP] + Phosphatidylethanolamine.
  Atg7 activates Atg12 and 118505016 [GABARAP].

Genes
  raptor (118513309): regulatory-associated protein of mTOR [K07204]
  Tor (118514119): serine/threonine-protein kinase Tor [K07203; EC 2.7.11.1]
  Lst8 (118502982): protein LST8 homolog [K08266]
  Atg1 (118517607): serine/threonine-protein kinase ULK2 [K08269; EC 2.7.11.1]
  118513123: autophagy-related protein 13 homolog [K08331]
  Tap42 (118511692): immunoglobulin-binding protein 1 [K17606]
  mts (118511118): serine/threonine-protein phosphatase PP2A [K04382; EC 3.1.3.16]
  Atg9 (118504465): autophagy-related protein 9A [K17907]
  118502832: autophagy-related protein 2 homolog A [K17906]
  Atg18a (118510371): WD repeat domain phosphoinositide-interacting protein 2 [K17908]
  118513894: WD repeat domain phosphoinositide-interacting protein 2-like isoform X1 [K17908]
  Atg6 (118502518): beclin-1-like protein [K08334]
  Pi3K59F (118510969): phosphatidylinositol 3-kinase catalytic subunit type 3 [K00914; EC 2.7.1.137]
  Vps15 (118515673): phosphoinositide 3-kinase regulatory subunit 4 isoform X1 [K08333; EC 2.7.11.1]
  Atg12 (118510180): autophagy protein 12-like [K08336]
  Atg5 (118507200): autophagy protein 5 isoform X1 [K08339]
  Atg16 (118508458): autophagy-related protein 16-1 isoform X1 [K17890]
  Atg7 (118510936): ubiquitin-like modifier-activating enzyme atg7 [K08337]
  Atg10 (118503605): ubiquitin-like-conjugating enzyme ATG10 isoform X1 [K17888]
  Atg3 (118503694): ubiquitin-like-conjugating enzyme ATG3 [K08343]
  118505016: gamma-aminobutyric acid receptor-associated protein [K08341]
  Atg4b (118503464): cysteine protease ATG4C [K08342; EC 3.4.22.-]
  Atg4a (118509883): cysteine protease ATG4B [K08342; EC 3.4.22.-]
